arsenic detoxification (yeast) in Chrysoparadoxa australica
Subsystem of phaeogem Chrysoparadoxa australica, a genome-scale metabolic model of Chrysoparadoxa australica. It holds 3 reactions and 5 genes.

1. arsenate reductase (glutaredoxin)
   arsenate + glutathione + a reduced glutaredoxin + 2 H+ → arsenous acid + a [glutaredoxin]-glutathione disulfide + H2O  (cytosol)
   Genes: (C_australica_Contig_443_8_2) or (C_australica_Contig_66_18_1) or (C_australica_Contig_14228_1_1) or (C_australica_Contig_2009_2_1) or (C_australica_Contig_18931_1_1)

2. RXN-21019
   arsenous acid + 3 glutathione → arsenic triglutathione + 3 H2O  (cytosol)

3. RXN-22315
   arsenous acid ⇌ arsenite + H+  (cytosol)